Organism: Eubucco bourcierii. Proteins placed by automatic annotation (unreviewed entries).

Member: gluconokinase (EC 2.7.1.12). Genes: Idnk (EUBBOU_R11704, A0A7K8Y431)
  D-gluconate + ATP = 6-phospho-D-gluconate + ADP + H(+) [RHEA:19433]

Pathway: D-gluconate degradation (carbohydrate acid metabolism) in Eubucco bourcierii.
